# Solute transport > carrier-mediated transport > nucleoside transporter (ENT)

Organism: Medicago truncatula
Source: MapMan bin assignment (PLAZA 5.0)

Genes assigned to this bin (14):
Medtr2g011530 Medtr2g011580 Medtr0008s0170 Medtr3g462280 Medtr2g089520 Medtr4g050990 Medtr1g071120 Medtr8g007285 Medtr4g114710 Medtr2g011600 Medtr0003s0470 Medtr2g047968 Medtr2g011540 Medtr0008s0130

Identifier: 24.2.16
Parent bin: Solute transport > carrier-mediated transport
